Protein homeostasis > ubiquitin-proteasome system > ubiquitin-fold protein conjugation > ubiquitin conjugation (ubiquitylation) > ubiquitin-ligase E3 activities > HECT-type E3 ligase activities > monomeric E3 ubiquitin ligase (HECT)
Marchantia polymorpha, MapMan bin assignment (PLAZA 5.0)

Identifier: 19.2.2.1.4.1.1
Parent bin: Protein homeostasis > ubiquitin-proteasome system > ubiquitin-fold protein conjugation > ubiquitin conjugation (ubiquitylation) > ubiquitin-ligase E3 activities > HECT-type E3 ligase activities

Genes assigned to this bin (6):
Mapoly0140s0005, Mapoly0088s0076, Mapoly0111s0008, Mapoly0036s0010, Mapoly0090s0059, Mapoly0061s0046
